Roseitalea-porphyridii (paromita98/RECONSTRUCTION-OF-GENOME-SCALE-METABOLIC-MODEL): pyrimidine deoxyribonucleotides de novo biosynthesis I
Organism: Roseitalea porphyridii
50 reactions and 14 genes.

reaction | equation | compartment | EC | gene rule | PMID
ATP phosphohydrolase (protein-secreting) | H2O + ATP -> Phosphate + H+ + ADP | cytosol | 7.1.2.2, 3.6.3.14 | NZ_CP036532_1_3359788_3361308 or NZ_CP036532_1_3384736_3383213 or NZ_CP036532_1_2027939_2026866 or NZ_CP036532_1_2214343_2213303 or NZ_CP036532_1_268346_266868 or NZ_CP036532_1_2923051_2921999 or NZ_CP036532_1_2980533_2982134 or NZ_CP036532_1_407909_407160 or NZ_CP036532_1_642434_641370 | -
NAD+ phosphohydrolase | H2O + NAD -> 2 H+ + AMP + Nicotinamide ribonucleotide | cytosol | 3.6.1.9, 3.6.1.19 | NZ_CP036532_1_2759122_2758496 | -
ATP:2'-deoxy-5-hydroxymethylcytidine-5'-diphosphate phosphotransferase | ATP + 2'-Deoxy-5-hydroxymethylcytidine-5'-diphosphate <-> ADP + 2'-Deoxy-5-hydroxymethylcytidine-5'-triphosphate | cytosol | 2.7.4.6 | NZ_CP036532_1_1356073_1356492 | -
ATP:UDP phosphotransferase | ATP + UDP <-> ADP + UTP | cytosol | 2.7.4.6 | NZ_CP036532_1_1356073_1356492 | -
UTP phosphohydrolase | H2O + UTP -> Phosphate + H+ + UDP | cytosol | 3.6.1.15 | - | -
Uridine triphosphate pyrophosphohydrolase | H2O + UTP -> PPi + 2 H+ + UMP | cytosol | 3.6.1.9, 3.6.1.19 | NZ_CP036532_1_2759122_2758496 | -
FAD nucleotidohydrolase | H2O + FAD -> 2 H+ + AMP + FMN | cytosol | 3.6.1.9, 3.6.1.19 | NZ_CP036532_1_2759122_2758496 | -
TMDSf | 5-10-Methylenetetrahydrofolate + dUMP + FMNH2 <-> H+ + FMN + Tetrahydrofolate + dTMP | cytosol | 2.1.1.45 | NZ_CP036532_1_2693734_2692943 | -
ATP:dTMP phosphotransferase | H+ + ATP + dTMP <-> ADP + dTDP | cytosol | 2.7.4.12, 2.7.4.13, 2.7.4.9 | NZ_CP036532_1_1837467_1836829 | -
ATP:dTDP phosphotransferase | ATP + dTDP <-> ADP + TTP | cytosol | 2.7.4.6 | NZ_CP036532_1_1356073_1356492 | -
NUCLEOSIDE-TRIPHOSPHATASE-RXN | H2O + TTP -> Phosphate + H+ + dTDP | cytosol | 3.6.1.15 | - | -
UDP-glucose glucophosphohydrolase | H2O + UDP-glucose -> 2 H+ + UMP + Glucose-1-phosphate | cytosol | 3.6.1.9, 3.6.1.19 | NZ_CP036532_1_2759122_2758496 | -
ATP:GDP phosphotransferase | ATP + GDP <-> ADP + GTP | cytosol | 2.7.4.6 | NZ_CP036532_1_1356073_1356492 | -
GTP phosphohydrolase (vesicle-releasing) | H2O + GTP -> Phosphate + H+ + GDP | cytosol | 3.6.1.15 | - | -
GTP diphosphohydrolase (diphosphate-forming) | H2O + GTP -> PPi + 2 H+ + GMP | cytosol | 3.6.1.9, 3.6.1.19 | NZ_CP036532_1_2759122_2758496 | -
3'-phosphoadenylyl-sulfate sulfohydrolase | H2O + 3-phosphoadenylylsulfate -> 2 H+ + Adenosine 3-5-bisphosphate + Sulfate | cytosol | 3.6.1.9, 3.6.1.19 | NZ_CP036532_1_2759122_2758496 | -
Thiamin diphosphate phosphohydrolase | H2O + TPP -> Phosphate + 2 H+ + Thiamine phosphate | cytosol | 3.6.1.15 | - | -
XTP pyrophosphohydrolase | H2O + XTP -> PPi + 2 H+ + XMP | cytosol | 3.6.1.9, 3.6.1.19 | NZ_CP036532_1_2759122_2758496 | -
Deamino-NAD+ nucleotidohydrolase | H2O + Deamido-NAD -> 2 H+ + AMP + Nicotinate ribonucleotide | cytosol | 3.6.1.9, 3.6.1.19 | NZ_CP036532_1_2759122_2758496 | -
Dephospho-CoA nucleotidohydrolase | H2O + Dephospho-CoA -> 2 H+ + AMP + Phosphopantetheine | cytosol | 3.6.1.9, 3.6.1.19 | NZ_CP036532_1_2759122_2758496 | -
Dinucleotide nucleotidohydrolase | H2O + Dinucleotide -> 2 Mononucleotide | cytosol | 3.6.1.9, 3.6.1.19 | NZ_CP036532_1_2759122_2758496 | -
nucleoside-triphosphatase (XTP) | H2O + XTP -> Phosphate + H+ + XDP | cytosol | 3.6.1.15 | - | -
inosine triphosphate pyrophosphatase | H2O + 6-Thioinosine-5'-triphosphate -> PPi + H+ + 6-Thioinosine 5'-monophosphate | cytosol | 3.6.1.9, 3.6.1.19 | NZ_CP036532_1_2759122_2758496 | -
ATP:nucleoside-diphosphate phosphotransferase | ATP + NDP <-> ADP + NTP | cytosol | 2.7.4.6 | NZ_CP036532_1_1356073_1356492 | -
NTP phosphohydrolase | H2O + NTP -> Phosphate + H+ + NDP | cytosol | 3.6.1.15 | - | -
CTP phosphohydrolase | H2O + CTP -> Phosphate + H+ + CDP | cytosol | 3.6.1.15 | - | -
ATP:CDP phosphotransferase | ATP + CDP <-> ADP + CTP | cytosol | 2.7.4.6 | NZ_CP036532_1_1356073_1356492 | -
2'-Deoxycytidine diphosphate:oxidized-thioredoxin 2'-oxidoreductase | CDP + trdrd -> H2O + dCDP + trdox | cytosol | 1.17.4.1 | NZ_CP036532_1_1651838_1648530 | -
ATP:dCDP phosphotransferase | ATP + dCDP <-> ADP + dCTP | cytosol | 2.7.4.6 | NZ_CP036532_1_1356073_1356492 | -
nucleoside triphosphate phosphohydrolase | H2O + dCTP -> Phosphate + H+ + dCDP | cytosol | 3.6.1.15 | - | -
2'-Deoxyribonucleoside diphosphate:oxidized-thioredoxin 2'-oxidoreductase | H2O + trdox + 2'-Deoxyribonucleoside diphosphate <-> trdrd + Ribonucleoside diphosphate | cytosol | 1.17.4.1 | NZ_CP036532_1_1651838_1648530 | -
2'-Deoxyadenosine 5'-diphosphate:oxidized-thioredoxin 2'-oxidoreductase | ADP + trdrd -> H2O + dADP + trdox | cytosol | 1.17.4.1 | NZ_CP036532_1_1651838_1648530 | -
ATP:dADP phosphotransferase | ATP + dADP <-> ADP + dATP | cytosol | 2.7.4.6 | NZ_CP036532_1_1356073_1356492 | -
nucleoside triphosphate phosphohydrolase | H2O + dATP -> Phosphate + H+ + dADP | cytosol | 3.6.1.15 | - | -
2'-Deoxyguanosine 5'-diphosphate:oxidized-thioredoxin 2'-oxidoreductase | GDP + trdrd -> H2O + dGDP + trdox | cytosol | 1.17.4.1 | NZ_CP036532_1_1651838_1648530 | -
ATP:dGDP phosphotransferase | ATP + dGDP <-> ADP + dGTP | cytosol | 2.7.4.6 | NZ_CP036532_1_1356073_1356492 | -
2'-Deoxyguanosine 5'-triphosphate diphosphohydrolase | H2O + dGTP -> PPi + 2 H+ + dGMP | cytosol | 3.6.1.9, 3.6.1.19 | NZ_CP036532_1_2759122_2758496 | -
nucleoside triphosphate phosphohydrolase | H2O + dGTP -> Phosphate + H+ + dGDP | cytosol | 3.6.1.15 | - | -
2'-Deoxyuridine 5'-diphosphate:oxidized-thioredoxin 2'-oxidoreductase | UDP + trdrd -> H2O + dUDP + trdox | cytosol | 1.17.4.1 | NZ_CP036532_1_1651838_1648530 | -
ATP:dUMP phosphotransferase | H+ + ATP + dUMP <-> ADP + dUDP | cytosol | 2.7.4.12, 2.7.4.13, 2.7.4.9 | NZ_CP036532_1_1837467_1836829 | -
ATP:dUDP phosphotransferase | ATP + dUDP <-> ADP + dUTP | cytosol | 2.7.4.6 | NZ_CP036532_1_1356073_1356492 | -
dUTP nucleotidohydrolase | H2O + dUTP -> PPi + 2 H+ + dUMP | cytosol | 3.6.1.9, 3.6.1.19 | NZ_CP036532_1_2759122_2758496 | -
5,10-Methylenetetrahydrofolate:dUMP C-methyltransferase | 5-10-Methylenetetrahydrofolate + dUMP -> Dihydrofolate + dTMP | cytosol | 2.1.1.45 | NZ_CP036532_1_2693734_2692943 | -
dUTP nucleotidohydrolase | H2O + dUTP -> Phosphate + H+ + dUDP | cytosol | 3.6.1.15 | - | -
ITP phosphohydrolase | H2O + ITP -> Phosphate + H+ + IDP | cytosol | 3.6.1.15 | - | -
ATP:IDP phosphotransferase | ATP + IDP <-> ADP + ITP | cytosol | 2.7.4.6 | NZ_CP036532_1_1356073_1356492 | -
Inosine 5'-triphosphate pyrophosphohydrolase | H2O + ITP -> PPi + 2 H+ + IMP | cytosol | 3.6.1.9, 3.6.1.19 | NZ_CP036532_1_2759122_2758496 | -
ATP:dIDP phosphotransferase | ATP + dIDP <-> ADP + dITP | cytosol | 2.7.4.6 | NZ_CP036532_1_1356073_1356492 | -
2'-Deoxyinosine-5'-triphosphate pyrophosphohydrolase | H2O + dITP -> PPi + 2 H+ + dIMP | cytosol | 3.6.1.9, 3.6.1.19 | NZ_CP036532_1_2759122_2758496 | -
nucleoside-triphosphatase (dITP) | H2O + dITP -> Phosphate + H+ + dIDP | cytosol | 3.6.1.15 | - | -

Genes: NZ_CP036532_1_3359788_3361308, NZ_CP036532_1_3384736_3383213, NZ_CP036532_1_2027939_2026866, NZ_CP036532_1_2214343_2213303, NZ_CP036532_1_268346_266868, NZ_CP036532_1_2923051_2921999, NZ_CP036532_1_2980533_2982134, NZ_CP036532_1_407909_407160, NZ_CP036532_1_642434_641370, NZ_CP036532_1_2759122_2758496, NZ_CP036532_1_1356073_1356492, NZ_CP036532_1_1837467_1836829, NZ_CP036532_1_2693734_2692943, NZ_CP036532_1_1651838_1648530